Efferocytosis - Hippocampus comes (tiger tail seahorse)
KEGG pathway hcq04148
Organism: Hippocampus comes (tiger tail seahorse) (Eukaryotes > Animals > Fishes > other Teleostei)
Derived from the reference map by orthology, which does not show that the pathway is active here.
Class: Cellular Processes > Transport and catabolism

[Interactions and regulation (reference wiring, genes placed by orthology)]
  casp3a/109515795 [CASP3] activates xkr9.
  casp3a/109515795 [CASP3] inhibits atp8a2 group (atp8a2, atp8a1, atp11c, atp11a, atp11b, 109530667 [ATP11]).
  xkr9 binds bsg.
  xkr9 changes state to Phosphatidylserine.
  Phosphatidylserine binds mfge8b/109514332 [MFGE8], gas6, pros1, adgrb1a and stab1.
  mfge8b/109514332 [MFGE8] binds itgav.
  itgav binds itgb3b/itgb5/109532691 [ITGB3].
  itgb3b/itgb5/109532691 [ITGB3] binds 109512081 [PTK2]/109517642 [PTK2].
  109512081 [PTK2]/109517642 [PTK2] phosphorylates bcar1.
  gas6 binds mertka, 109510820 [AXL] and tyro3.
  mertka indirectly activates mapk3/mapk1.
  mapk3/mapk1 indirectly induces expression of ptgs2b and atp2a1 group (atp2a1, atp2a1l, atp2a3, 109524963 [ATP2A]).
  ptgs2b indirectly activates Prostaglandin E2.
  Prostaglandin E2 activates ptger2a group (ptger2a, ptger4b, ptger4c, ptger4a, 109519061 [PTGER4]).
  ptger2a group indirectly activates creb1b/109528643 [CREB1].
  creb1b/109528643 [CREB1] induces expression of tgfb1a.
  atp2a1 group indirectly inhibits camk2b2 group (camk2b2, camk2a, camk2d2, 109509908 [CAMK2], 109512904 [CAMK2], 109513440 [CAMK2]).
  camk2b2 group phosphorylates mapk14a group (mapk14a, mapk13, mapk14b, mapk12a, mapk11, 109526648 [P38], 109531841 [P38]).
  mapk14a group phosphorylates mapkapk2a.
  mapkapk2a changes state to alox5/109509924 [ALOX5] (phosphorylation).
  109510820 [AXL] binds elmo1.
  elmo1 binds dock1.
  dock1 activates rac1/109515160 [RAC1].
  rac1/109515160 [RAC1] activates abca1b/109520361 [ABCA1]/109526180 [ABCA1].
  tyro3 binds elmo1.
  pros1 binds mertka and tyro3.
  adgrb1a binds elmo1.
  stab1 binds gulp1a/109511719 [GULP1].
  gulp1a/109511719 [GULP1] activates rac1/109515160 [RAC1].
  atp8a2 group changes state to Phosphatidylserine.
  ATP binds p2ry6/p2ry12.
  UTP binds p2ry6/p2ry12.
  Sphingosine 1-phosphate binds s1pr1.
  s1pr1 activates nfatc2b group (nfatc2b, nfatc2a, nfatc1, nfatc3a, nfatc4, 109529694 [NFATC1]).
  nfatc2b group induces expression of hif1aa group (hif1aa, hif1al, epas1, arnt).
  hif1aa group induces expression of epoa.
  epoa binds epor.
  epor activates jak2a/jak2b.
  jak2a/jak2b phosphorylates mapk3/mapk1.
  mapk3/mapk1 activates cebpb.
  cebpb induces expression of pparg.
  pparg binds rxraa/109517612 [RXRA].
  pparg induces expression of mertka, gas6 and mfge8b/109514332 [MFGE8].
  ano6 group (ano6, ano3, ano5a, ano5b, ano7, ano9) changes state to Phosphatidylserine.
  109507439 [CALR]/109525234 [CALR]/109532019 [CALR] binds 109522328 [LRP1]/109531339 [LRP1].
  109522328 [LRP1]/109531339 [LRP1] binds gulp1a/109511719 [GULP1].
  pecam1b binds pecam1b.
  pecam1b activates ptpn6.
  adam17a group (adam17a, adam10a, adam9b, adam9, 109531720 [ADAM17], 109507576 [ADAM10], 109532053 [ADAM10]) inhibits mertka.
  109514361 [MEGF10_11] binds gulp1a/109511719 [GULP1].
  scarf1 binds gulp1a/109511719 [GULP1].
  map2k1/map2k2a phosphorylates mapk3/mapk1.
  rab5b group (rab5b, rab5c, 109521099 [RAB5A], 109524003 [RAB5C]) binds tgfbrap1 group (tgfbrap1, vps8, vps11, vps16, vps18, vps33a).
  S-Adenosyl-L-methionine activates dnmt3ab/109528400 [DNMT3].
  dnmt3ab/109528400 [DNMT3] indirectly inhibits dusp4 group (dusp4, dusp5, dusp7, dusp2, dusp8a, 109507261 [DUSP2S], 109524753 [DUSP2S]).
  dusp4 group inhibits mapk3/mapk1.
  NAD+ activates sirt1.
  sirt1 activates pbx1a.
  pbx1a induces expression of il10.
  slc66a1 changes state to L-Arginine.
  vps11 group (vps11, vps16, vps18, vps33a, vps39) binds rab7a/109522188 [RAB7A].
  lipf activates nr1h3 and ppardb/pparg.
  nr1h3 induces expression of abca1b/109520361 [ABCA1]/109526180 [ABCA1] and tgfb1a.
  pla2g15 activates ppardb/pparg.

[Genes]
  uqcrfs1 (109530487): ubiquinol-cytochrome c reductase iron-sulfur subunit [K00411; EC 7.1.1.8]
  109509924: arachidonate 5-lipoxygenase [K00461; EC 1.13.11.34]
  alox5 (109509925): arachidonate 5-lipoxygenase [K00461; EC 1.13.11.34]
  lipf (109526521): lysosomal acid lipase/cholesteryl ester hydrolase [K01052; EC 3.1.1.13]
  109518426: caspase-1-A-like [K01370; EC 3.4.22.36]
  109518427: caspase-1-A-like [K01370; EC 3.4.22.36]
  arg2 (109517402): arginase [K01476; EC 3.5.3.1]
  arg1 (109518609): arginase [K01476; EC 3.5.3.1]
  odc1 (109524353): ornithine decarboxylase [K01581; EC 4.1.1.17]
  casp3a (109511417): caspase-3-like [K02187; EC 3.4.22.56]
  109515795: caspase-3-like [K02187; EC 3.4.22.56]
  109510734: pannexin 1 [K03443]
  panx1 (109527239): pannexin 1 [K03443]
  pros1 (109519689): protein S [K03908]
  ptger2a (109510344): prostaglandin E2 receptor EP2 subtype [K04259]
  ptger4b (109517182): prostaglandin E2 receptor EP4 subtype-like [K04261]
  109519061: prostaglandin E2 receptor EP4 subtype-like [K04261]
  ptger4c (109524153): prostaglandin E2 receptor EP4 subtype-like [K04261]
  ptger4a (109526733): prostaglandin E2 receptor EP4 subtype-like isoform X1 [K04261]
  p2ry6 (109525401): P2Y purinoceptor 6 [K04272]
  s1pr1 (109506814): sphingosine 1-phosphate receptor 1 [K04288]
  p2ry12 (109518494): P2Y purinoceptor 12 [K04298]
  map2k1 (109519419): dual specificity mitogen-activated protein kinase kinase 1 [K04368; EC 2.7.12.2]
  map2k2a (109532301): dual specificity mitogen-activated protein kinase kinase 2 [K04369; EC 2.7.12.2]
  mapk3 (109514865): mitogen-activated protein kinase 1-like [K04371; EC 2.7.11.24]
  mapk1 (109526913): mitogen-activated protein kinase 1 [K04371; EC 2.7.11.24]
  109515160: ras-related C3 botulinum toxin substrate 1-like [K04392]
  rac1 (109516523): ras-related C3 botulinum toxin substrate 1 [K04392]
  109523912: caspase 7 [K04397; EC 3.4.22.60]
  mapk14a (109510475): mitogen-activated protein kinase 14A isoform X1 [K04441; EC 2.7.11.24]
  mapk13 (109517785): mitogen-activated protein kinase 13-like [K04441; EC 2.7.11.24]
  mapk14b (109522222): mitogen-activated protein kinase 14A isoform X1 [K04441; EC 2.7.11.24]
  109526648: mitogen-activated protein kinase 14A-like isoform X1 [K04441; EC 2.7.11.24]
  mapk12a (109530381): mitogen-activated protein kinase 12-like [K04441; EC 2.7.11.24]
  109531841: mitogen-activated protein kinase 12-like isoform X1 [K04441; EC 2.7.11.24]
  mapk11 (109531842): mitogen-activated protein kinase 11-like isoform X1 [K04441; EC 2.7.11.24]
  mapkapk2a (109522522): MAP kinase-activated protein kinase 2 isoform X1 [K04443; EC 2.7.11.1]
  nfatc1 (109518367): nuclear factor of activated T-cells, cytoplasmic 1-like [K04446]
  109529694: nuclear factor of activated T-cells, cytoplasmic 1-like isoform X1 [K04446]
  jak2a (109517077): tyrosine-protein kinase JAK2 isoform X1 [K04447; EC 2.7.10.2]
  jak2b (109519569): LOW QUALITY PROTEIN: tyrosine-protein kinase JAK2-like [K04447; EC 2.7.10.2]
  109507261: dual specificity protein phosphatase 7-like [K04459; EC 3.1.3.16, 3.1.3.48]
  dusp4 (109508088): dual specificity protein phosphatase 4-like [K04459; EC 3.1.3.16, 3.1.3.48]
  dusp5 (109519923): dual specificity protein phosphatase 5 [K04459; EC 3.1.3.16, 3.1.3.48]
  dusp7 (109522566): dual specificity protein phosphatase 7 [K04459; EC 3.1.3.16, 3.1.3.48]
  109524753: dual specificity protein phosphatase 8-like [K04459; EC 3.1.3.16, 3.1.3.48]
  dusp2 (109526953): dual specificity protein phosphatase 2-like isoform X1 [K04459; EC 3.1.3.16, 3.1.3.48]
  dusp8a (109530426): dual specificity protein phosphatase 8 isoform X1 [K04459; EC 3.1.3.16, 3.1.3.48]
  ppardb (109520881): peroxisome proliferator-activated receptor delta isoform X1 [K04504]
  camk2b2 (109507191): calcium/calmodulin-dependent protein kinase type II subunit beta-like isoform X1 [K04515; EC 2.7.11.17]
  109509908: calcium/calmodulin-dependent protein kinase type II subunit gamma-like isoform X1 [K04515; EC 2.7.11.17]
  109512904: calcium/calmodulin-dependent protein kinase type II delta chain isoform X1 [K04515; EC 2.7.11.17]
  109513440: calcium/calmodulin-dependent protein kinase type II subunit delta-like [K04515; EC 2.7.11.17]
  camk2a (109517116): calcium/calmodulin-dependent protein kinase type II subunit alpha [K04515; EC 2.7.11.17]
  camk2d2 (109519800): calcium/calmodulin-dependent protein kinase type II delta 2 chain isoform X1 [K04515; EC 2.7.11.17]
  109522328: low-density lipoprotein receptor-related protein 1-like isoform X1 [K04550]
  109531339: low-density lipoprotein receptor-related protein 1-like isoform X1 [K04550]
  adgrb1a (109521931): brain-specific angiogenesis inhibitor 1-like isoform X1 [K04596]
  109514836: sphingosine kinase 1-like [K04718; EC 2.7.1.91]
  sphk2 (109515289): sphingosine kinase 2 [K04718; EC 2.7.1.91]
  sphk1 (109519880): sphingosine kinase 1 isoform X1 [K04718; EC 2.7.1.91]
  epor (109530021): erythropoietin receptor [K05079]
  109510820: LOW QUALITY PROTEIN: tyrosine-protein kinase receptor UFO-like [K05115; EC 2.7.10.1]
  tyro3 (109520241): tyrosine-protein kinase receptor TYRO3 [K05116; EC 2.7.10.1]
  mertka (109516127): tyrosine-protein kinase Mer isoform X1 [K05117; EC 2.7.10.1]
  epoa (109515099): erythropoietin [K05437]
  il10 (109522542): interleukin-10 [K05443]
  gas6 (109524507): growth arrest-specific 6 [K05464]
  abca1b (109508321): ATP-binding cassette sub-family A member 1-like isoform X1 [K05641]
  109520361: ATP-binding cassette sub-family A member 1-like isoform X1 [K05641]
  109526180: ATP-binding cassette sub-family A member 1-like [K05641]
  ptpn6 (109515280): tyrosine-protein phosphatase non-receptor type 6 [K05697; EC 3.1.3.48]
  109512081: focal adhesion kinase 1-like isoform X1 [K05725; EC 2.7.10.2]
  109517642: focal adhesion kinase 1-like isoform X1 [K05725; EC 2.7.10.2]
  bcar1 (109520705): breast cancer anti-estrogen resistance 1 [K05726]
  atp2a1 (109514862): sarcoplasmic/endoplasmic reticulum calcium ATPase 1-like isoform X1 [K05853; EC 7.2.2.10]
  109524963: sarcoplasmic/endoplasmic reticulum calcium ATPase 2-like [K05853; EC 7.2.2.10]
  atp2a1l (109525924): sarcoplasmic/endoplasmic reticulum calcium ATPase 1 isoform X1 [K05853; EC 7.2.2.10]
  atp2a3 (109531087): sarcoplasmic/endoplasmic reticulum calcium ATPase 3 isoform X1 [K05853; EC 7.2.2.10]
  creb1b (109519410): cyclic AMP-responsive element-binding protein 1-like isoform X1 [K05870]
  109528643: cyclic AMP-responsive element-binding protein 1-like isoform X1 [K05870]
  adam17a (109526133): disintegrin and metalloproteinase domain-containing protein 17 isoform X1 [K06059; EC 3.4.24.86]
  109531720: disintegrin and metalloproteinase domain-containing protein 17-like [K06059; EC 3.4.24.86]
  pla2g15 (109530493): lysophospholipase III [K06129; EC 3.1.1.5]
  pecam1b (109527471): platelet endothelial cell adhesion molecule-like isoform X1 [K06471]
  itgav (109531168): integrin alpha-V [K06487]
  itgb3b (109523958): integrin beta-3-like [K06493]
  109532691: integrin beta-3-like isoform X1 [K06493]
  bsg (109532114): basigin isoform X1 [K06535]
  itgb5 (109520005): integrin beta-5 [K06588]
  109507576: disintegrin and metalloproteinase domain-containing protein 10-like isoform X1 [K06704; EC 3.4.24.81]
  adam10a (109525931): disintegrin and metalloproteinase domain-containing protein 10 isoform X1 [K06704; EC 3.4.24.81]
  109532053: disintegrin and metalloproteinase domain-containing protein 10-like isoform X1 [K06704; EC 3.4.24.81]
  adam9b (109523956): disintegrin and metalloproteinase domain-containing protein 9 [K06834; EC 3.4.24.-]
  adam9 (109525335): disintegrin and metalloproteinase domain-containing protein 9 [K06834; EC 3.4.24.-]
  ptpn11a (109507188): tyrosine-protein phosphatase non-receptor type 11 [K07293; EC 3.1.3.48]
  ptpn11b (109511800): tyrosine-protein phosphatase non-receptor type 11-like isoform X1 [K07293; EC 3.1.3.48]
  109528698: solute carrier family 2, facilitated glucose transporter member 1-like [K07299]
  109513484: ras-related protein Rab-14-like [K07881]
  rab14l (109514693): ras-related protein Rab-14 [K07881]
  109521099: ras-related protein Rab-5A isoform X1 [K07887]
  rab5b (109514526): ras-related protein Rab-5B-like [K07888]
  109524003: ras-related protein Rab-5C-like [K07889]
  rab5c (109532252): ras-related protein Rab-5C-like [K07889]
  109522188: ras-related protein rab7-like [K07897; EC 3.6.5.2]
  rab7a (109522217): ras-related protein rab7 [K07897; EC 3.6.5.2]
  109507439: calreticulin-like [K08057]
  109525234: calreticulin-like [K08057]
  109532019: calreticulin-like [K08057]
  slc16a1a (109506929): monocarboxylate transporter 1 [K08179]
  109522989: monocarboxylate transporter 1-like [K08179]
  hif1aa (109522901): hypoxia-inducible factor 1-alpha [K08268]
  hif1al (109529364): hypoxia-inducible factor 3-alpha-like isoform X1 [K08268]
  epas1 (109530160): endothelial PAS domain-containing protein 1 [K08268]
  109515077: G protein-coupled receptor 132 [K08426]
  109517612: retinoic acid receptor RXR-beta-A-like isoform X1 [K08524]
  rxraa (109530282): retinoic acid receptor RXR-alpha-A isoform X1 [K08524]
  pparg (109529222): peroxisome proliferator-activated receptor gamma isoform X1 [K08530]
  nr1h3 (109525775): oxysterols receptor LXR-alpha isoform X1 [K08536]
  cpt1a2b (109506913): carnitine O-palmitoyltransferase 1, liver isoform [K08765; EC 2.3.1.21]
  cpt1b (109507593): carnitine O-palmitoyltransferase 1, liver isoform [K08765; EC 2.3.1.21]
  109523957: carnitine O-palmitoyltransferase 1, liver isoform [K08765; EC 2.3.1.21]
  cpt1ab (109530420): carnitine O-palmitoyltransferase 1, liver isoform [K08765; EC 2.3.1.21]
  arnt (109522788): aryl hydrocarbon receptor nuclear translocator isoform X1 [K09097]
  pbx1a (109521169): pre-B-cell leukemia transcription factor 1 [K09355]
  cebpb (109526879): CCAAT/enhancer-binding protein beta-like [K10048]
  109524973: cholesterol 25-hydroxylase-like protein [K10223; EC 1.14.99.38]
  109529265: cholesterol 25-hydroxylase-like protein 2 [K10223; EC 1.14.99.38]
  sirt1 (109523155): NAD-dependent protein deacetylase sirtuin 1 [K11411; EC 2.3.1.286]
  ptgs2b (109519080): prostaglandin G/H synthase 2 [K11987; EC 1.14.99.1]
  elmo1 (109509901): engulfment and cell motility protein 1 [K12366]
  109513527: serine/threonine-protein kinase Sgk1-like isoform X1 [K13302; EC 2.7.11.1]
  sgk2b (109529014): serine/threonine-protein kinase Sgk2-like isoform X1 [K13302; EC 2.7.11.1]
  sgk1 (109531787): serine/threonine-protein kinase Sgk1 [K13302; EC 2.7.11.1]
  tgfb1a (109510758): transforming growth factor beta-1 [K13375]
  dock1 (109513368): dedicator of cytokinesis protein 1 [K13708]
  atp8a2 (109514038): phospholipid-transporting ATPase IB [K14802; EC 7.6.2.1]
  atp8a1 (109515841): phospholipid-transporting ATPase IA isoform X1 [K14802; EC 7.6.2.1]
  pla2g6 (109511513): calcium-independent phospholipase A2 [K16343; EC 3.1.1.4]
  109516072: thrombospondin-1-like [K16857]
  thbs1b (109523753): thrombospondin-1 [K16857]
  109514332: EGF-like repeat and discoidin I-like domain-containing protein 3 isoform X1 [K17253]
  mfge8b (109518265): lactadherin-like isoform X1 [K17253]
  nfatc2b (109507442): nuclear factor of activated T-cells, cytoplasmic 2-like [K17332]
  nfatc2a (109513634): nuclear factor of activated T-cells, cytoplasmic 2-like isoform X1 [K17332]
  nfatc3a (109528640): nuclear factor of activated T-cells, cytoplasmic 3-like isoform X1 [K17333]
  nfatc4 (109524107): nuclear factor of activated T-cells, cytoplasmic 4-like isoform X1 [K17334]
  dnmt3ab (109528139): DNA (cytosine-5)-methyltransferase 3A-like isoform X1 [K17398; EC 2.1.1.37]
  109528400: DNA (cytosine-5)-methyltransferase 3A-like [K17398; EC 2.1.1.37]
  stab1 (109510290): stabilin-1 [K19020]
  ano5a (109507501): anoctamin-5 isoform X1 [K19480]
  ano5b (109514387): anoctamin-5-like isoform X1 [K19480]
  ano3 (109507500): anoctamin-3 isoform X1 [K19498]
  ano6 (109520092): anoctamin-6 [K19500]
  ano7 (109514428): anoctamin-7 [K19501]
  ano9 (109507505): anoctamin-9 isoform X1 [K19503]
  tgfbrap1 (109524523): vacuolar protein sorting-associated protein 3 [K20177]
  vps8 (109523047): vacuolar protein sorting-associated protein 8 [K20178]
  vps11 (109519599): vacuolar protein sorting-associated protein 11 [K20179]
  vps16 (109510399): vacuolar protein sorting-associated protein 16 [K20180]
  vps18 (109513254): vacuolar protein sorting-associated protein 18 [K20181]
  vps33a (109525011): vacuolar protein sorting-associated protein 33A [K20182]
  vps39 (109517414): Vam6/Vps39-like protein vacuolar protein sorting-associated protein 39 [K20183]
  109511719: PTB domain-containing engulfment adapter protein 1 [K23285]
  gulp1a (109515447): PTB domain-containing engulfment adapter protein 1 [K23285]
  slc66a1 (109517807): solute carrier family 66 (lysosomal lysine-arginine transporter), member 1 [K23678]
  109514361: multiple epidermal growth factor-like domains protein 11 isoform X1 [K24068]
  scarf1 (109525423): scavenger receptor class F member 1 [K24318]
  xkr9 (109513667): XK-related protein 9 [K26814]
  atp11c (109511920): phospholipid-transporting ATPase [K26934; EC 7.6.2.1]
  atp11a (109520897): phospholipid-transporting ATPase [K26934; EC 7.6.2.1]
  atp11b (109524529): phospholipid-transporting ATPase [K26934; EC 7.6.2.1]
  109530667: phospholipid-transporting ATPase [K26934; EC 7.6.2.1]
